Glycine biosynthesis in Heyndrickxia camelliae

Class: Amino-acid biosynthesis. Proteins placed by automatic annotation (unreviewed entries).

Sub-pathway: glycine from L-serine
Step 1 of 1: glycine hydroxymethyltransferase (EC 2.1.2.1). Genes: glyA (CWO92_20440, A0A2N3LF62)
  (6R)-5,10-methylene-5,6,7,8-tetrahydrofolate + glycine + H2O = (6S)-5,6,7,8-tetrahydrofolate + L-serine [RHEA:15481]
